UDP-N-acetyl-alpha-D-glucosamine biosynthesis in Frankliniella occidentalis

Class: Nucleotide-sugar biosynthesis. Proteins placed by automatic annotation (unreviewed entries).

Sub-pathway: N-acetyl-alpha-D-glucosamine 1-phosphate from alpha-D-glucosamine 6-phosphate (route I)
Step 2 of 2: phosphoacetylglucosamine mutase (EC 5.4.2.3). Genes: LOC113202582 (A0A6J1RUJ3)
  N-acetyl-alpha-D-glucosamine 1-phosphate = N-acetyl-D-glucosamine 6-phosphate [RHEA:23804]

Sub-pathway: alpha-D-glucosamine 6-phosphate from D-fructose 6-phosphate
Step 1 of 1: glutamine--fructose-6-phosphate transaminase (isomerizing) (EC 2.6.1.16). Genes: LOC113211806 (A0A6J1SYR9)
  D-fructose 6-phosphate + L-glutamine = D-glucosamine 6-phosphate + L-glutamate [RHEA:13237]
